Organism: Setaria italica
Source: PlantRegMap (part 2 of 3)
Method: promoter scan with the factor's binding motif, no further support

Genes with the motif in their promoter, continued:
Seita.3G318200, Seita.3G318500, Seita.3G318900, Seita.3G320400, Seita.3G320600, Seita.3G320700, Seita.3G321100, Seita.3G322800, Seita.3G323100, Seita.3G323400, Seita.3G324700, Seita.3G324900, Seita.3G325800, Seita.3G326300, Seita.3G326600, Seita.3G326900, Seita.3G328300, Seita.3G330100, Seita.3G330300, Seita.3G331700, Seita.3G332100, Seita.3G332600, Seita.3G332700, Seita.3G333200, Seita.3G333400,
Seita.3G333700, Seita.3G333800, Seita.3G334700, Seita.3G335900, Seita.3G336800, Seita.3G337100, Seita.3G337300, Seita.3G337400, Seita.3G337500, Seita.3G338200, Seita.3G338800, Seita.3G339000, Seita.3G339100, Seita.3G340000, Seita.3G340900, Seita.3G342200, Seita.3G343700, Seita.3G343800, Seita.3G344000, Seita.3G344200, Seita.3G345300, Seita.3G345700, Seita.3G346000, Seita.3G346100, Seita.3G347200,
Seita.3G348100, Seita.3G348400, Seita.3G348600, Seita.3G348900, Seita.3G349000, Seita.3G349600, Seita.3G350500, Seita.3G351400, Seita.3G352300, Seita.3G352800, Seita.3G352900, Seita.3G353200, Seita.3G354000, Seita.3G354300, Seita.3G355500, Seita.3G355800, Seita.3G355900, Seita.3G356800, Seita.3G357100, Seita.3G357200, Seita.3G358800, Seita.3G359600, Seita.3G360400, Seita.3G361500, Seita.3G361700,
Seita.3G361900, Seita.3G363400, Seita.3G363600, Seita.3G363900, Seita.3G364300, Seita.3G365900, Seita.3G366100, Seita.3G367400, Seita.3G367700, Seita.3G368800, Seita.3G370800, Seita.3G371600, Seita.3G372300, Seita.3G372700, Seita.3G373400, Seita.3G373600, Seita.3G373800, Seita.3G373900, Seita.3G374000, Seita.3G374500, Seita.3G374600, Seita.3G375000, Seita.3G375100, Seita.3G375200, Seita.3G375500,
Seita.3G375600, Seita.3G375800, Seita.3G375900, Seita.3G376100, Seita.3G376400, Seita.3G376700, Seita.3G377300, Seita.3G377800, Seita.3G378600, Seita.3G378900, Seita.3G379200, Seita.3G380100, Seita.3G380300, Seita.3G380700, Seita.3G381300, Seita.3G381500, Seita.3G381600, Seita.3G381700, Seita.3G382300, Seita.3G382700, Seita.3G382800, Seita.3G383700, Seita.3G384200, Seita.3G384900, Seita.3G385200,
Seita.3G386200, Seita.3G387300, Seita.3G387800, Seita.3G388400, Seita.3G388600, Seita.3G389000, Seita.3G390200, Seita.3G390900, Seita.3G391000, Seita.3G392500, Seita.3G393400, Seita.3G393500, Seita.3G393600, Seita.3G394000, Seita.3G394400, Seita.3G394900, Seita.3G395200, Seita.3G395300, Seita.3G395600, Seita.3G396400, Seita.3G397000, Seita.3G397300, Seita.3G397500, Seita.3G397800, Seita.3G398000,
Seita.3G398500, Seita.3G400500, Seita.3G400600, Seita.3G400800, Seita.3G401200, Seita.3G401800, Seita.3G402400, Seita.3G403000, Seita.3G403500, Seita.3G403600, Seita.3G403800, Seita.3G404500, Seita.3G404900, Seita.3G405200, Seita.3G405800, Seita.3G406600, Seita.3G406900, Seita.3G407300, Seita.3G408100, Seita.3G408400, Seita.3G409100, Seita.4G000600, Seita.4G000800, Seita.4G001500, Seita.4G001800,
Seita.4G002800, Seita.4G002900, Seita.4G003000, Seita.4G003200, Seita.4G003300, Seita.4G003400, Seita.4G006600, Seita.4G006800, Seita.4G008000, Seita.4G008700, Seita.4G008800, Seita.4G009000, Seita.4G009600, Seita.4G010800, Seita.4G011900, Seita.4G012000, Seita.4G012400, Seita.4G013200, Seita.4G013600, Seita.4G014000, Seita.4G015000, Seita.4G015900, Seita.4G018200, Seita.4G018900, Seita.4G019300,
Seita.4G020600, Seita.4G021400, Seita.4G022500, Seita.4G023200, Seita.4G023400, Seita.4G024100, Seita.4G024700, Seita.4G025000, Seita.4G025100, Seita.4G027100, Seita.4G027300, Seita.4G031000, Seita.4G031300, Seita.4G031600, Seita.4G032900, Seita.4G033000, Seita.4G034100, Seita.4G035600, Seita.4G035800, Seita.4G036000, Seita.4G037000, Seita.4G037100, Seita.4G038000, Seita.4G038100, Seita.4G038500,
Seita.4G041200, Seita.4G041500, Seita.4G042200, Seita.4G042300, Seita.4G042600, Seita.4G045100, Seita.4G045200, Seita.4G045900, Seita.4G046200, Seita.4G048200, Seita.4G048400, Seita.4G048700, Seita.4G048900, Seita.4G049000, Seita.4G049400, Seita.4G050200, Seita.4G051700, Seita.4G051800, Seita.4G052000, Seita.4G053100, Seita.4G053800, Seita.4G054100, Seita.4G054300, Seita.4G054600, Seita.4G055400,
Seita.4G058200, Seita.4G058500, Seita.4G059800, Seita.4G064600, Seita.4G065000, Seita.4G066100, Seita.4G067000, Seita.4G068600, Seita.4G068700, Seita.4G070400, Seita.4G070600, Seita.4G071200, Seita.4G071300, Seita.4G072000, Seita.4G072100, Seita.4G073100, Seita.4G074400, Seita.4G076300, Seita.4G076800, Seita.4G077700, Seita.4G077900, Seita.4G080100, Seita.4G080200, Seita.4G080800, Seita.4G081000,
Seita.4G081100, Seita.4G081200, Seita.4G081400, Seita.4G084100, Seita.4G084200, Seita.4G084600, Seita.4G085500, Seita.4G085700, Seita.4G086000, Seita.4G089300, Seita.4G090300, Seita.4G092000, Seita.4G092100, Seita.4G092600, Seita.4G093000, Seita.4G094800, Seita.4G095000, Seita.4G095900, Seita.4G097100, Seita.4G097500, Seita.4G099100, Seita.4G099400, Seita.4G099900, Seita.4G100600, Seita.4G100700,
Seita.4G100800, Seita.4G102000, Seita.4G102800, Seita.4G103200, Seita.4G103900, Seita.4G104500, Seita.4G106700, Seita.4G107400, Seita.4G108100, Seita.4G108200, Seita.4G108700, Seita.4G109600, Seita.4G109700, Seita.4G110400, Seita.4G110600, Seita.4G111200, Seita.4G112000, Seita.4G112700, Seita.4G116000, Seita.4G117200, Seita.4G118700, Seita.4G119100, Seita.4G119300, Seita.4G119500, Seita.4G119800,
Seita.4G120100, Seita.4G120300, Seita.4G120500, Seita.4G121800, Seita.4G121900, Seita.4G122800, Seita.4G124000, Seita.4G124500, Seita.4G125700, Seita.4G126600, Seita.4G127400, Seita.4G127700, Seita.4G127900, Seita.4G128500, Seita.4G128900, Seita.4G129200, Seita.4G129300, Seita.4G129500, Seita.4G129600, Seita.4G129700, Seita.4G130200, Seita.4G130300, Seita.4G131300, Seita.4G131500, Seita.4G131700,
Seita.4G132700, Seita.4G133700, Seita.4G133800, Seita.4G133900, Seita.4G134300, Seita.4G134500, Seita.4G135300, Seita.4G135600, Seita.4G136100, Seita.4G136300, Seita.4G136700, Seita.4G138300, Seita.4G138400, Seita.4G139100, Seita.4G139300, Seita.4G140400, Seita.4G141200, Seita.4G141500, Seita.4G145200, Seita.4G145400, Seita.4G147200, Seita.4G148100, Seita.4G148400, Seita.4G149100, Seita.4G149400,
Seita.4G149500, Seita.4G150400, Seita.4G152400, Seita.4G154800, Seita.4G155700, Seita.4G157100, Seita.4G158500, Seita.4G158600, Seita.4G158800, Seita.4G161200, Seita.4G161800, Seita.4G162000, Seita.4G162300, Seita.4G163400, Seita.4G163500, Seita.4G163800, Seita.4G165000, Seita.4G167400, Seita.4G167900, Seita.4G168600, Seita.4G169900, Seita.4G170300, Seita.4G172200, Seita.4G172300, Seita.4G173300,
Seita.4G174400, Seita.4G175000, Seita.4G175600, Seita.4G175700, Seita.4G176600, Seita.4G176700, Seita.4G177000, Seita.4G177100, Seita.4G177600, Seita.4G178000, Seita.4G178500, Seita.4G178800, Seita.4G179100, Seita.4G182300, Seita.4G184200, Seita.4G185400, Seita.4G186000, Seita.4G186700, Seita.4G189000, Seita.4G190000, Seita.4G191500, Seita.4G192100, Seita.4G192500, Seita.4G192600, Seita.4G193000,
Seita.4G193100, Seita.4G193200, Seita.4G193600, Seita.4G193700, Seita.4G195400, Seita.4G195700, Seita.4G195900, Seita.4G196500, Seita.4G197600, Seita.4G197800, Seita.4G198900, Seita.4G199000, Seita.4G199200, Seita.4G199900, Seita.4G200400, Seita.4G201000, Seita.4G201400, Seita.4G202100, Seita.4G202500, Seita.4G202900, Seita.4G203200, Seita.4G203300, Seita.4G204200, Seita.4G204700, Seita.4G205500,
Seita.4G207900, Seita.4G208800, Seita.4G209300, Seita.4G209600, Seita.4G210200, Seita.4G210800, Seita.4G211200, Seita.4G211500, Seita.4G212000, Seita.4G212200, Seita.4G212800, Seita.4G214700, Seita.4G215400, Seita.4G215600, Seita.4G217100, Seita.4G217800, Seita.4G219300, Seita.4G219600, Seita.4G220600, Seita.4G221000, Seita.4G221400, Seita.4G225500, Seita.4G226300, Seita.4G226800, Seita.4G228300,
Seita.4G228900, Seita.4G229400, Seita.4G230200, Seita.4G230300, Seita.4G231100, Seita.4G231700, Seita.4G232200, Seita.4G233000, Seita.4G233600, Seita.4G233900, Seita.4G234900, Seita.4G236300, Seita.4G237200, Seita.4G237600, Seita.4G237700, Seita.4G237800, Seita.4G238900, Seita.4G239800, Seita.4G239900, Seita.4G240900, Seita.4G241500, Seita.4G242200, Seita.4G242500, Seita.4G242800, Seita.4G243000,
Seita.4G244500, Seita.4G244800, Seita.4G245300, Seita.4G246100, Seita.4G247000, Seita.4G247400, Seita.4G247800, Seita.4G250300, Seita.4G251400, Seita.4G252000, Seita.4G252800, Seita.4G253800, Seita.4G254000, Seita.4G254300, Seita.4G254600, Seita.4G254700, Seita.4G255000, Seita.4G257100, Seita.4G258600, Seita.4G258800, Seita.4G259300, Seita.4G260900, Seita.4G262100, Seita.4G262400, Seita.4G262800,
Seita.4G264000, Seita.4G264700, Seita.4G265300, Seita.4G265900, Seita.4G266000, Seita.4G267200, Seita.4G267900, Seita.4G268300, Seita.4G268400, Seita.4G268600, Seita.4G270000, Seita.4G270100, Seita.4G270600, Seita.4G271700, Seita.4G271900, Seita.4G272000, Seita.4G272600, Seita.4G273900, Seita.4G274200, Seita.4G275700, Seita.4G276300, Seita.4G276900, Seita.4G277200, Seita.4G277500, Seita.4G277900,
Seita.4G278400, Seita.4G278700, Seita.4G278800, Seita.4G279400, Seita.4G279800, Seita.4G280500, Seita.4G281900, Seita.4G282200, Seita.4G282300, Seita.4G282600, Seita.4G283300, Seita.4G284200, Seita.4G285700, Seita.4G285800, Seita.4G286700, Seita.4G286800, Seita.4G286900, Seita.4G287000, Seita.4G287300, Seita.4G288900, Seita.4G289200, Seita.4G289400, Seita.4G289500, Seita.4G289700, Seita.4G289900,
Seita.4G290200, Seita.4G290600, Seita.4G290700, Seita.4G291300, Seita.4G291800, Seita.4G292000, Seita.5G000600, Seita.5G001000, Seita.5G002500, Seita.5G002600, Seita.5G002700, Seita.5G003700, Seita.5G003800, Seita.5G004300, Seita.5G004400, Seita.5G004600, Seita.5G004700, Seita.5G005000, Seita.5G005200, Seita.5G006000, Seita.5G006300, Seita.5G006800, Seita.5G007000, Seita.5G007100, Seita.5G007400,
Seita.5G007600, Seita.5G007800, Seita.5G008200, Seita.5G009500, Seita.5G010600, Seita.5G011900, Seita.5G012300, Seita.5G012600, Seita.5G012700, Seita.5G013300, Seita.5G014000, Seita.5G014900, Seita.5G015300, Seita.5G015800, Seita.5G017100, Seita.5G017300, Seita.5G017500, Seita.5G017700, Seita.5G018500, Seita.5G018900, Seita.5G019400, Seita.5G019500, Seita.5G019700, Seita.5G019800, Seita.5G020400,
Seita.5G022100, Seita.5G022600, Seita.5G023300, Seita.5G023800, Seita.5G024600, Seita.5G025200, Seita.5G025400, Seita.5G025800, Seita.5G026300, Seita.5G026800, Seita.5G028700, Seita.5G029600, Seita.5G030000, Seita.5G030300, Seita.5G030600, Seita.5G031100, Seita.5G031200, Seita.5G031300, Seita.5G031700, Seita.5G032200, Seita.5G032600, Seita.5G032700, Seita.5G033200, Seita.5G033900, Seita.5G034800,
Seita.5G035100, Seita.5G036000, Seita.5G036800, Seita.5G037100, Seita.5G038400, Seita.5G038500, Seita.5G038600, Seita.5G040200, Seita.5G040300, Seita.5G041000, Seita.5G041100, Seita.5G041300, Seita.5G041700, Seita.5G041800, Seita.5G042900, Seita.5G043800, Seita.5G044300, Seita.5G045500, Seita.5G045700, Seita.5G047000, Seita.5G047600, Seita.5G048900, Seita.5G049100, Seita.5G049300, Seita.5G050900,
Seita.5G051800, Seita.5G052500, Seita.5G053700, Seita.5G054000, Seita.5G055700, Seita.5G055900, Seita.5G056100, Seita.5G056200, Seita.5G057000, Seita.5G058700, Seita.5G058800, Seita.5G058900, Seita.5G061400, Seita.5G061600, Seita.5G062300, Seita.5G064000, Seita.5G064300, Seita.5G064900, Seita.5G065100, Seita.5G065800, Seita.5G066600, Seita.5G066700, Seita.5G067500, Seita.5G068100, Seita.5G068200,
Seita.5G068800, Seita.5G069800, Seita.5G070000, Seita.5G070300, Seita.5G071000, Seita.5G071200, Seita.5G071500, Seita.5G072400, Seita.5G072900, Seita.5G073300, Seita.5G073600, Seita.5G074500, Seita.5G074700, Seita.5G074800, Seita.5G075700, Seita.5G075900, Seita.5G076200, Seita.5G076600, Seita.5G078900, Seita.5G080800, Seita.5G080900, Seita.5G081200, Seita.5G082100, Seita.5G084300, Seita.5G084800,
Seita.5G085800, Seita.5G086100, Seita.5G086200, Seita.5G086900, Seita.5G087300, Seita.5G087400, Seita.5G087600, Seita.5G088700, Seita.5G088900, Seita.5G089000, Seita.5G089200, Seita.5G089800, Seita.5G089900, Seita.5G090900, Seita.5G091800, Seita.5G092600, Seita.5G092800, Seita.5G093700, Seita.5G094500, Seita.5G094900, Seita.5G095200, Seita.5G096000, Seita.5G096200, Seita.5G096800, Seita.5G096900,
Seita.5G098000, Seita.5G098100, Seita.5G098600, Seita.5G099200, Seita.5G099500, Seita.5G099700, Seita.5G100600, Seita.5G100700, Seita.5G102300, Seita.5G103200, Seita.5G103400, Seita.5G103700, Seita.5G104500, Seita.5G105600, Seita.5G106700, Seita.5G108100, Seita.5G108500, Seita.5G108900, Seita.5G110300, Seita.5G112500, Seita.5G112800, Seita.5G113000, Seita.5G113300, Seita.5G114500, Seita.5G114700,
Seita.5G117200, Seita.5G117700, Seita.5G117900, Seita.5G118400, Seita.5G119400, Seita.5G119700, Seita.5G120000, Seita.5G121200, Seita.5G121300, Seita.5G121700, Seita.5G121900, Seita.5G122100, Seita.5G122900, Seita.5G124200, Seita.5G125300, Seita.5G126100, Seita.5G127300, Seita.5G127900, Seita.5G128700, Seita.5G130400, Seita.5G130700, Seita.5G130900, Seita.5G131700, Seita.5G132300, Seita.5G132500,
Seita.5G133300, Seita.5G133500, Seita.5G135100, Seita.5G138100, Seita.5G141100, Seita.5G141900, Seita.5G142200, Seita.5G142300, Seita.5G143500, Seita.5G143900, Seita.5G144300, Seita.5G144400, Seita.5G144800, Seita.5G145100, Seita.5G145300, Seita.5G145800, Seita.5G146000, Seita.5G146500, Seita.5G149400, Seita.5G151100, Seita.5G151200, Seita.5G151300, Seita.5G151900, Seita.5G152200, Seita.5G152500,
Seita.5G153100, Seita.5G153300, Seita.5G153800, Seita.5G154700, Seita.5G154800, Seita.5G155700, Seita.5G156300, Seita.5G156400, Seita.5G156600, Seita.5G157800, Seita.5G158000, Seita.5G159400, Seita.5G159800, Seita.5G161000, Seita.5G161100, Seita.5G162000, Seita.5G162200, Seita.5G162700, Seita.5G163000, Seita.5G163100, Seita.5G163400, Seita.5G164200, Seita.5G164600, Seita.5G164900, Seita.5G165000,
Seita.5G166100, Seita.5G167300, Seita.5G168200, Seita.5G168500, Seita.5G169800, Seita.5G170500, Seita.5G172000, Seita.5G174200, Seita.5G175800, Seita.5G175900, Seita.5G176100, Seita.5G176200, Seita.5G176500, Seita.5G179200, Seita.5G179700, Seita.5G180000, Seita.5G180300, Seita.5G180700, Seita.5G181700, Seita.5G183300, Seita.5G183600, Seita.5G183900, Seita.5G184600, Seita.5G184900, Seita.5G185000,
Seita.5G185100, Seita.5G185900, Seita.5G186400, Seita.5G188100, Seita.5G188600, Seita.5G188800, Seita.5G189500, Seita.5G190200, Seita.5G191400, Seita.5G191600, Seita.5G191700, Seita.5G191800, Seita.5G191900, Seita.5G192700, Seita.5G193300, Seita.5G193400, Seita.5G193600, Seita.5G193900, Seita.5G194300, Seita.5G194400, Seita.5G195200, Seita.5G195300, Seita.5G196000, Seita.5G197500, Seita.5G198000,
Seita.5G198800, Seita.5G199300, Seita.5G199500, Seita.5G199600, Seita.5G199700, Seita.5G200000, Seita.5G200700, Seita.5G202100, Seita.5G202500, Seita.5G203200, Seita.5G203400, Seita.5G204200, Seita.5G204400, Seita.5G205100, Seita.5G205700, Seita.5G206000, Seita.5G206100, Seita.5G206500, Seita.5G206900, Seita.5G207700, Seita.5G208500, Seita.5G209200, Seita.5G209300, Seita.5G209500, Seita.5G210200,
Seita.5G210700, Seita.5G211100, Seita.5G212000, Seita.5G213100, Seita.5G213200, Seita.5G213600, Seita.5G214000, Seita.5G214100, Seita.5G214600, Seita.5G215200, Seita.5G215500, Seita.5G215900, Seita.5G217400, Seita.5G219200, Seita.5G219700, Seita.5G221400, Seita.5G222100, Seita.5G222200, Seita.5G222700, Seita.5G223600, Seita.5G223900, Seita.5G224100, Seita.5G224200, Seita.5G224400, Seita.5G226700,
Seita.5G226800, Seita.5G226900, Seita.5G227300, Seita.5G227500, Seita.5G228000, Seita.5G228200, Seita.5G228400, Seita.5G228600, Seita.5G229900, Seita.5G230600, Seita.5G231000, Seita.5G231900, Seita.5G234100, Seita.5G234300, Seita.5G234400, Seita.5G234700, Seita.5G234800, Seita.5G237100, Seita.5G237200, Seita.5G237500, Seita.5G237800, Seita.5G238700, Seita.5G240100, Seita.5G240200, Seita.5G240500,
Seita.5G240800, Seita.5G241700, Seita.5G243700, Seita.5G244300, Seita.5G244500, Seita.5G244900, Seita.5G245300, Seita.5G245400, Seita.5G245900, Seita.5G246500, Seita.5G247500, Seita.5G248000, Seita.5G248300, Seita.5G248500, Seita.5G249100, Seita.5G250200, Seita.5G253800, Seita.5G254700, Seita.5G254800, Seita.5G255100, Seita.5G256100, Seita.5G256500, Seita.5G256600, Seita.5G257100, Seita.5G258800,
Seita.5G258900, Seita.5G259000, Seita.5G259400, Seita.5G260800, Seita.5G261800, Seita.5G262600, Seita.5G264100, Seita.5G264500, Seita.5G264800, Seita.5G266300, Seita.5G266500, Seita.5G268400, Seita.5G268600, Seita.5G268900, Seita.5G269100, Seita.5G269600, Seita.5G271700, Seita.5G272500, Seita.5G273200, Seita.5G273600, Seita.5G273800, Seita.5G274000, Seita.5G274600, Seita.5G274800, Seita.5G275200,
Seita.5G275800, Seita.5G276700, Seita.5G277000, Seita.5G277700, Seita.5G278000, Seita.5G278100, Seita.5G278400, Seita.5G279300, Seita.5G279700, Seita.5G281100, Seita.5G282400, Seita.5G282900, Seita.5G283500, Seita.5G285100, Seita.5G285600, Seita.5G286100, Seita.5G286800, Seita.5G288600, Seita.5G289500, Seita.5G290000, Seita.5G293300, Seita.5G293700, Seita.5G295000, Seita.5G295700, Seita.5G296700,
Seita.5G296900, Seita.5G297300, Seita.5G299200, Seita.5G300900, Seita.5G301100, Seita.5G301400, Seita.5G302100, Seita.5G302600, Seita.5G303100, Seita.5G303600, Seita.5G304100, Seita.5G305400, Seita.5G306200, Seita.5G308800, Seita.5G309900, Seita.5G310000, Seita.5G310200, Seita.5G310600, Seita.5G311000, Seita.5G311500, Seita.5G311700, Seita.5G313300, Seita.5G313800, Seita.5G315600, Seita.5G315700,
Seita.5G316900, Seita.5G317100, Seita.5G317500, Seita.5G317800, Seita.5G318600, Seita.5G319000, Seita.5G321000, Seita.5G321100, Seita.5G321500, Seita.5G323600, Seita.5G325100, Seita.5G326700, Seita.5G327200, Seita.5G329600, Seita.5G329800, Seita.5G331200, Seita.5G331700, Seita.5G331800, Seita.5G332100, Seita.5G333300, Seita.5G334800, Seita.5G335100, Seita.5G335600, Seita.5G337300, Seita.5G337600,
Seita.5G337700, Seita.5G338400, Seita.5G338700, Seita.5G339200, Seita.5G339800, Seita.5G339900, Seita.5G340700, Seita.5G341300, Seita.5G341400, Seita.5G341900, Seita.5G342800, Seita.5G344300, Seita.5G345600, Seita.5G346400, Seita.5G347000, Seita.5G347300, Seita.5G348100, Seita.5G348200, Seita.5G348700, Seita.5G349400, Seita.5G350400, Seita.5G351700, Seita.5G352600, Seita.5G352800, Seita.5G353900,
Seita.5G354200, Seita.5G357700, Seita.5G358000, Seita.5G358300, Seita.5G358400, Seita.5G358600, Seita.5G359500, Seita.5G361000, Seita.5G362200, Seita.5G362600, Seita.5G364400, Seita.5G365700, Seita.5G365800, Seita.5G366800, Seita.5G368400, Seita.5G368600, Seita.5G369600, Seita.5G369700, Seita.5G370000, Seita.5G372200, Seita.5G374200, Seita.5G374600, Seita.5G375300, Seita.5G375400, Seita.5G376300,
Seita.5G376500, Seita.5G376600, Seita.5G377400, Seita.5G377800, Seita.5G377900, Seita.5G378300, Seita.5G378400, Seita.5G378600, Seita.5G378800, Seita.5G382400, Seita.5G382900, Seita.5G383300, Seita.5G384100, Seita.5G384300, Seita.5G385300, Seita.5G385700, Seita.5G386100, Seita.5G387200, Seita.5G389000, Seita.5G390200, Seita.5G390800, Seita.5G390900, Seita.5G391200, Seita.5G391500, Seita.5G392300,
Seita.5G393300, Seita.5G394300, Seita.5G394700, Seita.5G394800, Seita.5G395900, Seita.5G396000, Seita.5G396600, Seita.5G396700, Seita.5G398200, Seita.5G399000, Seita.5G399500, Seita.5G399600, Seita.5G402500, Seita.5G403600, Seita.5G405300, Seita.5G406200, Seita.5G406400, Seita.5G408100, Seita.5G408800, Seita.5G409800, Seita.5G411100, Seita.5G411400, Seita.5G412800, Seita.5G413000, Seita.5G413200,
Seita.5G413700, Seita.5G414100, Seita.5G415300, Seita.5G415900, Seita.5G416200, Seita.5G416600, Seita.5G417000, Seita.5G417400, Seita.5G417800, Seita.5G417900, Seita.5G419000, Seita.5G420900, Seita.5G421600, Seita.5G422600, Seita.5G423500, Seita.5G423600, Seita.5G423700, Seita.5G423800, Seita.5G424500, Seita.5G425000, Seita.5G425100, Seita.5G426800, Seita.5G427500, Seita.5G427600, Seita.5G428000,
Seita.5G428900, Seita.5G429000, Seita.5G431100, Seita.5G431400, Seita.5G431500, Seita.5G431700, Seita.5G433100, Seita.5G433200, Seita.5G433400, Seita.5G434100, Seita.5G434400, Seita.5G435600, Seita.5G437100, Seita.5G437800, Seita.5G438100, Seita.5G440300, Seita.5G441900, Seita.5G442600, Seita.5G443900, Seita.5G444300, Seita.5G446300, Seita.5G446500, Seita.5G446800, Seita.5G447700, Seita.5G449900,
Seita.5G450300, Seita.5G451000, Seita.5G451100, Seita.5G451500, Seita.5G453000, Seita.5G454400, Seita.5G456100, Seita.5G457200, Seita.5G457600, Seita.5G458000, Seita.5G458100, Seita.5G460400, Seita.5G461300, Seita.5G461400, Seita.5G461700, Seita.5G462200, Seita.5G462600, Seita.5G463100, Seita.5G463300, Seita.5G463700, Seita.5G464200, Seita.5G465100, Seita.5G466000, Seita.5G466600, Seita.5G466700,
Seita.5G466800, Seita.5G467100, Seita.5G467300, Seita.5G468100, Seita.5G468300, Seita.5G468600, Seita.5G468700, Seita.5G469200, Seita.5G469300, Seita.5G469400, Seita.5G470000, Seita.5G470400, Seita.5G470500, Seita.6G000600, Seita.6G001100, Seita.6G001200, Seita.6G002000, Seita.6G002200, Seita.6G002900, Seita.6G003300, Seita.6G003600, Seita.6G003900, Seita.6G004100, Seita.6G004200, Seita.6G005200,
Seita.6G005500, Seita.6G006300, Seita.6G007000, Seita.6G007100, Seita.6G007300, Seita.6G007400, Seita.6G008000, Seita.6G008100, Seita.6G008300, Seita.6G008800, Seita.6G009100, Seita.6G009800, Seita.6G010400, Seita.6G010600, Seita.6G011100, Seita.6G012800, Seita.6G012900, Seita.6G013600, Seita.6G013900, Seita.6G015000, Seita.6G015600, Seita.6G015800, Seita.6G016200, Seita.6G016300, Seita.6G017000,
Seita.6G017300, Seita.6G017400, Seita.6G018200, Seita.6G019600, Seita.6G019900, Seita.6G020100, Seita.6G021200, Seita.6G021600, Seita.6G022000, Seita.6G022200, Seita.6G024300, Seita.6G026000, Seita.6G026400, Seita.6G026900, Seita.6G027500, Seita.6G027700, Seita.6G028700, Seita.6G029100, Seita.6G029500, Seita.6G029600, Seita.6G030100, Seita.6G031000, Seita.6G031500, Seita.6G031800, Seita.6G033100,
Seita.6G033400, Seita.6G033600, Seita.6G034700, Seita.6G034900, Seita.6G036000, Seita.6G036200, Seita.6G037400, Seita.6G037600, Seita.6G037700, Seita.6G039900, Seita.6G040100, Seita.6G040600, Seita.6G041100, Seita.6G042900, Seita.6G043200, Seita.6G043300, Seita.6G044800, Seita.6G045000, Seita.6G045800, Seita.6G046400, Seita.6G047000, Seita.6G047300, Seita.6G047900, Seita.6G048500, Seita.6G048900,
Seita.6G049100, Seita.6G049200, Seita.6G049300, Seita.6G051500, Seita.6G051700, Seita.6G051800, Seita.6G052300, Seita.6G053600, Seita.6G053800, Seita.6G054000, Seita.6G055200, Seita.6G056600, Seita.6G056800, Seita.6G057900, Seita.6G058100, Seita.6G058300, Seita.6G058400, Seita.6G059600, Seita.6G060100, Seita.6G060700, Seita.6G061700, Seita.6G061800, Seita.6G062000, Seita.6G062500, Seita.6G062600,
Seita.6G063600, Seita.6G065500, Seita.6G065700, Seita.6G066600, Seita.6G066900, Seita.6G067500, Seita.6G067600, Seita.6G067900, Seita.6G068800, Seita.6G070400, Seita.6G070700, Seita.6G070800, Seita.6G071000, Seita.6G071200, Seita.6G072100, Seita.6G072200, Seita.6G073100, Seita.6G073300, Seita.6G074100, Seita.6G074200, Seita.6G074600, Seita.6G074900, Seita.6G075600, Seita.6G076800, Seita.6G076900,
Seita.6G077100, Seita.6G077600, Seita.6G077800, Seita.6G079600, Seita.6G079700, Seita.6G081100, Seita.6G081900, Seita.6G082500, Seita.6G085400, Seita.6G086400, Seita.6G086800, Seita.6G087000, Seita.6G087200, Seita.6G087800, Seita.6G088000, Seita.6G088300, Seita.6G088700, Seita.6G089800, Seita.6G090100, Seita.6G090300, Seita.6G090600, Seita.6G091500, Seita.6G092300, Seita.6G095200, Seita.6G095400,
Seita.6G096400, Seita.6G098500, Seita.6G099000, Seita.6G099100, Seita.6G100300, Seita.6G102400, Seita.6G102500, Seita.6G103000, Seita.6G104700, Seita.6G105000, Seita.6G105400, Seita.6G105600, Seita.6G107500, Seita.6G107900, Seita.6G108100, Seita.6G108200, Seita.6G109000, Seita.6G109800, Seita.6G110000, Seita.6G110200, Seita.6G110500, Seita.6G110600, Seita.6G111700, Seita.6G112100, Seita.6G112500,
Seita.6G112700, Seita.6G113700, Seita.6G115400, Seita.6G116800, Seita.6G117900, Seita.6G118300, Seita.6G118800, Seita.6G119000, Seita.6G120500, Seita.6G121200, Seita.6G121300, Seita.6G121400, Seita.6G121900, Seita.6G122300, Seita.6G122600, Seita.6G122900, Seita.6G124000, Seita.6G124200, Seita.6G124500, Seita.6G124700, Seita.6G124800, Seita.6G124900, Seita.6G126200, Seita.6G126600, Seita.6G127200,
Seita.6G127700, Seita.6G128000, Seita.6G128100, Seita.6G128700, Seita.6G128900, Seita.6G129900, Seita.6G130100, Seita.6G130600, Seita.6G131700, Seita.6G133000, Seita.6G133300, Seita.6G133500, Seita.6G133800, Seita.6G133900, Seita.6G134000, Seita.6G134500, Seita.6G135300, Seita.6G135600, Seita.6G135900, Seita.6G136100, Seita.6G136700, Seita.6G136800, Seita.6G137400, Seita.6G138200, Seita.6G138900,
Seita.6G139900, Seita.6G140900, Seita.6G141800, Seita.6G147500, Seita.6G147700, Seita.6G147800, Seita.6G148000, Seita.6G149200, Seita.6G149800, Seita.6G150000, Seita.6G150300, Seita.6G150700, Seita.6G151800, Seita.6G152200, Seita.6G152700, Seita.6G153600, Seita.6G154100, Seita.6G154200, Seita.6G155200, Seita.6G155300, Seita.6G155600, Seita.6G156100, Seita.6G157300, Seita.6G157500, Seita.6G159800,
Seita.6G162000, Seita.6G162100, Seita.6G162400, Seita.6G163100, Seita.6G164200, Seita.6G164400, Seita.6G166300, Seita.6G167400, Seita.6G167900, Seita.6G168100, Seita.6G168600, Seita.6G169500, Seita.6G169600, Seita.6G169900, Seita.6G170400, Seita.6G172400, Seita.6G173500, Seita.6G174000, Seita.6G174700, Seita.6G174800, Seita.6G174900, Seita.6G175000, Seita.6G177100, Seita.6G177800, Seita.6G183000,
Seita.6G184000, Seita.6G184500, Seita.6G187300, Seita.6G188100, Seita.6G188300, Seita.6G189100, Seita.6G191000, Seita.6G191200, Seita.6G192000, Seita.6G194200, Seita.6G194400, Seita.6G195500, Seita.6G197300, Seita.6G197500, Seita.6G197600, Seita.6G198600, Seita.6G199400, Seita.6G199600, Seita.6G201600, Seita.6G203100, Seita.6G204100, Seita.6G206400, Seita.6G206700, Seita.6G207100, Seita.6G208300,
Seita.6G209100, Seita.6G212500, Seita.6G213600, Seita.6G215100, Seita.6G215500, Seita.6G218800, Seita.6G218900, Seita.6G219000, Seita.6G219200, Seita.6G219500, Seita.6G221800, Seita.6G222200, Seita.6G222400, Seita.6G224000, Seita.6G224300, Seita.6G226700, Seita.6G227800, Seita.6G228000, Seita.6G229400, Seita.6G230200, Seita.6G230700, Seita.6G231000, Seita.6G231900, Seita.6G232100, Seita.6G232900,
Seita.6G233000, Seita.6G233100, Seita.6G233500, Seita.6G235400, Seita.6G236300, Seita.6G236500, Seita.6G236600, Seita.6G238200, Seita.6G238500, Seita.6G239300, Seita.6G240700, Seita.6G243400, Seita.6G244600, Seita.6G245100, Seita.6G245200, Seita.6G245300, Seita.6G245400, Seita.6G245900, Seita.6G246200, Seita.6G246400, Seita.6G248600, Seita.6G248900, Seita.6G249300, Seita.6G249400, Seita.6G249600,
Seita.6G249900, Seita.6G251000, Seita.6G251600, Seita.6G252100, Seita.6G252200, Seita.6G252300, Seita.6G252400, Seita.6G253400, Seita.6G253700, Seita.6G254100, Seita.6G254200, Seita.6G254900, Seita.6G255000, Seita.6G255300, Seita.7G001200, Seita.7G001600, Seita.7G002300, Seita.7G002900, Seita.7G003200, Seita.7G003400, Seita.7G003600, Seita.7G003900, Seita.7G004000, Seita.7G004400, Seita.7G005200,
Seita.7G005900, Seita.7G006000, Seita.7G007100, Seita.7G007700, Seita.7G008500, Seita.7G008800, Seita.7G010200, Seita.7G010300, Seita.7G011500, Seita.7G012100, Seita.7G012200, Seita.7G012700, Seita.7G013400, Seita.7G015600, Seita.7G015800, Seita.7G015900, Seita.7G016000, Seita.7G016100, Seita.7G016700, Seita.7G017700, Seita.7G018200, Seita.7G018800, Seita.7G019000, Seita.7G019800, Seita.7G019900,
Seita.7G020200, Seita.7G021500, Seita.7G021600, Seita.7G021900, Seita.7G022000, Seita.7G023200, Seita.7G023700, Seita.7G024200, Seita.7G024700, Seita.7G025700, Seita.7G026300, Seita.7G026800, Seita.7G032500, Seita.7G033300, Seita.7G033500, Seita.7G033900, Seita.7G034800, Seita.7G036300, Seita.7G036900, Seita.7G037800, Seita.7G038400, Seita.7G038500, Seita.7G039600, Seita.7G040300, Seita.7G041700,
Seita.7G042100, Seita.7G042500, Seita.7G042600, Seita.7G042900, Seita.7G043200, Seita.7G044200, Seita.7G044400, Seita.7G044800, Seita.7G045800, Seita.7G046300, Seita.7G046400, Seita.7G047000, Seita.7G048700, Seita.7G049000, Seita.7G049100, Seita.7G049200, Seita.7G049600, Seita.7G049900, Seita.7G050000, Seita.7G050100, Seita.7G050800, Seita.7G051200, Seita.7G051300, Seita.7G051500, Seita.7G052200

Regulon: Seita.1G290700 targets
